Amino acids and related molecules in Leptothrix cholodnii SP 6
Subsystem of EMBL GEMs Leptothrix cholodnii SP 6, a genome-scale metabolic model of Leptothrix cholodnii SP 6. It holds 4 reactions and 1 gene.
The model file names no subsystems; reactions are grouped by the subsystem or pathway that their identifiers have in BiGG, VMH, KEGG or MetaCyc, so a group may be only a fragment of its pathway.

1. Arginase, EC 3.5.3.1
   L-Arginine + H2O => Urea + L Ornithine  (cytosol)
   Genes: WP_043704153.1

2. Ornithine carbamoyltransferase, EC 2.1.3.3
   Carbamoyl phosphate + L Ornithine <=> L-Citrulline + H+ + Phosphate  (cytosol)

3. Methylmalonate semialdehyde dehydrogenase  acylating
   CoA + NAD+ + S Methylmalonate semialdehyde => CO2 + NADH + Propanoyl-CoA  (cytosol)

4. 5 deoxyribos 5 ylhomocysteinase, EC 4.4.1.21
   H2O + S-Ribosyl-L-homocysteine => L-Homocysteine + D-Ribose  (cytosol)